MapMan bin: Secondary metabolism > phenolics > flavonoid biosynthesis > polyketide/acetate pathway
Species: Magnolia biondii
Database: MapMan bin assignment (PLAZA 5.0)
Identifier: 9.2.2.1
Parent bin: Secondary metabolism > phenolics > flavonoid biosynthesis
Child terms with annotated genes: Secondary metabolism > phenolics > flavonoid biosynthesis > polyketide/acetate pathway > enoyl-CoA hydratase (ECH) (1); Secondary metabolism > phenolics > flavonoid biosynthesis > polyketide/acetate pathway > 3-ketoacyl-CoA thiolase (KAT) (7); Secondary metabolism > phenolics > flavonoid biosynthesis > polyketide/acetate pathway > acetyl-CoA carboxylase (ACC) (1)

Secondary metabolism > phenolics > flavonoid biosynthesis > polyketide/acetate pathway > enoyl-CoA hydratase (ECH) (1):
MBI07_g26368_MAGBIO

Secondary metabolism > phenolics > flavonoid biosynthesis > polyketide/acetate pathway > 3-ketoacyl-CoA thiolase (KAT) (7):
MBI07_g19565_MAGBIO, MBI10_g03403_MAGBIO, MBI10_g21118_MAGBIO, MBI10_g27405_MAGBIO, MBI15_g32556_MAGBIO, MBI16_g19595_MAGBIO, MBI16_g39577_MAGBIO

Secondary metabolism > phenolics > flavonoid biosynthesis > polyketide/acetate pathway > acetyl-CoA carboxylase (ACC) (1):
- MBI02_g30884_MAGBIO
